L-phenylalanine degradation in Colletotrichum gloeosporioides

Class: Amino-acid degradation. Proteins placed by automatic annotation (unreviewed entries).

Sub-pathway: acetoacetate and fumarate from L-phenylalanine
Step 6 of 6: fumarylacetoacetase (EC 3.7.1.2). Genes: GCG54_00008526 (A0A8H4CHV6), GCG54_00005274 (A0A8H4FPF3)
  4-fumarylacetoacetate + H2O = acetoacetate + fumarate + H(+) [RHEA:10244]

Not placed at a step:
Other members. Genes: GCG54_00002092 (A0A8H4C8G8), GCG54_00014979 (A0A8H4CD45), GCG54_00005134 (A0A8H4CKS8), GCG54_00013470 (A0A8H4CNP7), GCG54_00003138 (A0A8H4CVW0), GCG54_00008524 (A0A8H4FJ63)
